# Lysine biosynthesis - Rhodoferax saidenbachensis
KEGG pathway rsb00300
Organism: Rhodoferax saidenbachensis (Prokaryotes > Bacteria > Betaproteobacteria > Rhodoferax)
Genes are placed on KEGG's reference pathway by orthology. The organism may not use every step.
Only part of this genome's gene assignments is listed here.
Class: Metabolism > Amino acid metabolism

Lysine biosynthesis, succinyl-DAP pathway, aspartate => lysine (module M00016, complete in this genome)
(1) L-Aspartate => 4-Phospho-L-aspartate. ATP + L-Aspartate <=> ADP + 4-Phospho-L-aspartate (R00480, EC 2.7.2.4). Catalysed by aspartate kinase: RS694_12200.
(2) 4-Phospho-L-aspartate => L-Aspartate 4-semialdehyde. L-Aspartate 4-semialdehyde + Orthophosphate + NADP+ <=> 4-Phospho-L-aspartate + NADPH + H+ (R02291, EC 1.2.1.11). Catalysed by aspartate-semialdehyde dehydrogenase: RS694_06325.
(3) L-Aspartate 4-semialdehyde => (2S,4S)-4-Hydroxy-2,3,4,5-tetrahydrodipicolinate. L-Aspartate 4-semialdehyde + Pyruvate <=> (2S,4S)-4-Hydroxy-2,3,4,5-tetrahydrodipicolinate + H2O (R10147, EC 4.3.3.7). Catalysed by 4-hydroxy-tetrahydrodipicolinate synthase: RS694_13520.
(4) (2S,4S)-4-Hydroxy-2,3,4,5-tetrahydrodipicolinate => 2,3,4,5-Tetrahydrodipicolinate. Reaction R04198 or R04199.
(5) 2,3,4,5-Tetrahydrodipicolinate => N-Succinyl-2-L-amino-6-oxoheptanedioate. Reaction R04365.
(6) N-Succinyl-2-L-amino-6-oxoheptanedioate <=> N-Succinyl-LL-2,6-diaminoheptanedioate. N-Succinyl-LL-2,6-diaminoheptanedioate + 2-Oxoglutarate <=> N-Succinyl-2-L-amino-6-oxoheptanedioate + L-Glutamate (R04475, EC 2.6.1.17). Catalysed by acetylornithine/N-succinyldiaminopimelate aminotransferase: RS694_13150; N-succinyldiaminopimelate aminotransferase: RS694_09700.
(7) N-Succinyl-LL-2,6-diaminoheptanedioate => LL-2,6-Diaminoheptanedioate. Reaction R02734.
(8) LL-2,6-Diaminoheptanedioate <=> meso-2,6-Diaminoheptanedioate. Reaction R02735.
(9) meso-2,6-Diaminoheptanedioate => L-Lysine. meso-2,6-Diaminoheptanedioate <=> L-Lysine + CO2 (R00451, EC 4.1.1.20). Catalysed by diaminopimelate decarboxylase: RS694_16375.

Further reactions
* L-Homoserine <=> L-Aspartate 4-semialdehyde. L-Homoserine + NAD+ <=> L-Aspartate 4-semialdehyde + NADH + H+ (R01773, EC 1.1.1.3). Catalysed by homoserine dehydrogenase: RS694_08660.
* L-Homoserine <=> L-Aspartate 4-semialdehyde. L-Homoserine + NADP+ <=> L-Aspartate 4-semialdehyde + NADPH + H+ (R01775, EC 1.1.1.3). Catalysed by homoserine dehydrogenase: RS694_08660.

Modules complete in this genome
* Lysine biosynthesis, succinyl-DAP pathway, aspartate => lysine (M00016)
